Starch and sucrose metabolism in Knoellia aerolata DSM 18566
Subsystem of EMBL GEMs Knoellia aerolata DSM 18566, a genome-scale metabolic model of Knoellia aerolata DSM 18566. It holds 3 reactions and 4 genes.
The model file names no subsystems; reactions are grouped by the subsystem or pathway that their identifiers have in BiGG, VMH, KEGG or MetaCyc, so a group may be only a fragment of its pathway.

reaction | equation | compartment | EC | gene rule | PMID
Beta-glucosidase | H2O + Cellobiose => 2 D-Glucose | cytosol | 3.2.1.74 | WP_084108214.1 or WP_084109047.1 | -
Alpha glucosidase | H2O + Maltose => 2 D-Glucose | cytosol | 3.2.1.20 | WP_052113068.1 | -
Maltose phosphorylase | Maltose + Phosphate => D-Glucose + Beta D Glucose 1 phosphate | cytosol | 2.4.1.8 | WP_052112485.1 | -

Genes: WP_084108214.1, WP_084109047.1, WP_052113068.1, WP_052112485.1